2-deoxy-D-ribose 1-phosphate degradation in Tepidimicrobium xylanilyticum

Class: Carbohydrate degradation. Proteins placed by automatic annotation (unreviewed entries).

Sub-pathway: D-glyceraldehyde 3-phosphate and acetaldehyde from 2-deoxy-alpha-D-ribose 1-phosphate
Step 2 of 2: deoxyribose-phosphate aldolase (EC 4.1.2.4). Genes: deoC (SAMN05660923_00529, A0A1H2SSP1)
  2-deoxy-D-ribose 5-phosphate = D-glyceraldehyde 3-phosphate + acetaldehyde [RHEA:12821]
